Organism: Mesorhizobium atlanticum. Proteins placed by automatic annotation (unreviewed entries).

Sub-pathway: L-tryptophan from chorismate
Step 1 of 5: anthranilate synthase (EC 4.1.3.27). Genes: DPM35_07965 (A0A330GVC2)
  chorismate + L-glutamine = anthranilate + pyruvate + L-glutamate + H(+) [RHEA:21732]
Step 2 of 5: anthranilate phosphoribosyltransferase (EC 2.4.2.18). Genes: trpD (DPM35_21625, A0A330GQ36)
  N-(5-phospho-beta-D-ribosyl)anthranilate + diphosphate = 5-phospho-alpha-D-ribose 1-diphosphate + anthranilate [RHEA:11768]
Step 3 of 5: phosphoribosylanthranilate isomerase (EC 5.3.1.24). Genes: trpF (DPM35_20265, A0A330GP41)
  N-(5-phospho-beta-D-ribosyl)anthranilate = 1-(2-carboxyphenylamino)-1-deoxy-D-ribulose 5-phosphate [RHEA:21540]
Step 4 of 5: indole-3-glycerol-phosphate synthase (EC 4.1.1.48). Genes: trpC (DPM35_21630, A0A330GRD4)
  1-(2-carboxyphenylamino)-1-deoxy-D-ribulose 5-phosphate + H(+) = (1S,2R)-1-C-(indol-3-yl)glycerol 3-phosphate + CO2 + H2O [RHEA:23476]
Step 5 of 5: tryptophan synthase (EC 4.2.1.20). Genes: trpA (DPM35_20275, A0A330GRX7), trpB (DPM35_20270, A0A330GZ88)
  (1S,2R)-1-C-(indol-3-yl)glycerol 3-phosphate + L-serine = D-glyceraldehyde 3-phosphate + L-tryptophan + H2O [RHEA:10532]

Pathway: L-tryptophan biosynthesis (amino-acid biosynthesis) in Mesorhizobium atlanticum.
